MapMan bin: RNA biosynthesis > transcriptional regulation (part 2 of 2)
Species: Fragaria vesca
Database: MapMan bin assignment (PLAZA 5.0)
Identifier: 15.5
Parent bin: RNA biosynthesis
Child terms with annotated genes: RNA biosynthesis > transcriptional regulation > C2C2 transcription factor superfamily (69); RNA biosynthesis > transcriptional regulation > transcription factor (E2F) (5); RNA biosynthesis > transcriptional regulation > transcription factor (EIL) (5); RNA biosynthesis > transcriptional regulation > transcription factor (GRAS) (54); RNA biosynthesis > transcriptional regulation > transcription factor (HSF) (18); RNA biosynthesis > transcriptional regulation > transcription factor (MADS/AGL) (84); RNA biosynthesis > transcriptional regulation > transcription factor (C2H2-ZF) (85); RNA biosynthesis > transcriptional regulation > transcription factor (C3H-ZF) (34); RNA biosynthesis > transcriptional regulation > transcription factor (NAC) (128); RNA biosynthesis > transcriptional regulation > transcription factor (SBP) (15); RNA biosynthesis > transcriptional regulation > transcription factor (TCP) (19); RNA biosynthesis > transcriptional regulation > MYB  transcription factor superfamily (180); RNA biosynthesis > transcriptional regulation > transcription factor (Trihelix) (24); RNA biosynthesis > transcriptional regulation > transcription factor (TUB) (8); RNA biosynthesis > transcriptional regulation > WRKY transcription factor activity (68); RNA biosynthesis > transcriptional regulation > transcription factor (ARR-B) (8); RNA biosynthesis > transcriptional regulation > transcription factor (AS2/LOB) (35); RNA biosynthesis > transcriptional regulation > transcription factor (ARID) (6); RNA biosynthesis > transcriptional regulation > transcription factor (CAMTA) (5); RNA biosynthesis > transcriptional regulation > transcription factor (ELF3) (2); RNA biosynthesis > transcriptional regulation > transcription factor (GeBP) (6); RNA biosynthesis > transcriptional regulation > transcription factor (PHD) (8); RNA biosynthesis > transcriptional regulation > Homeobox  transcription factor superfamily (90); RNA biosynthesis > transcriptional regulation > transcription factor (bHLH) (132); RNA biosynthesis > transcriptional regulation > transcription factor (S1Fa) (1); RNA biosynthesis > transcriptional regulation > transcription factor (BBR/BPC) (3); RNA biosynthesis > transcriptional regulation > transcription factor (BSD) (8); RNA biosynthesis > transcriptional regulation > transcription factor (VOZ) (2); RNA biosynthesis > transcriptional regulation > transcription factor (OFP) (14); RNA biosynthesis > transcriptional regulation > phosphatase-type transcription factor (DBP) (7); RNA biosynthesis > transcriptional regulation > transcription factor (BZR) (7); RNA biosynthesis > transcriptional regulation > transcription factor (LFY) (3); RNA biosynthesis > transcriptional regulation > transcription factor (LIM) (6); RNA biosynthesis > transcriptional regulation > bZIP  transcription factor superfamily (60); RNA biosynthesis > transcriptional regulation > transcription factor (HRT) (3); RNA biosynthesis > transcriptional regulation > transcription factor (PLATZ) (11); RNA biosynthesis > transcriptional regulation > transcription factor (ULT) (1); RNA biosynthesis > transcriptional regulation > transcription factor (TIFY) (11); RNA biosynthesis > transcriptional regulation > transcription factor (FRS/FRF) (106); RNA biosynthesis > transcriptional regulation > transcription factor (SRS) (5); RNA biosynthesis > transcriptional regulation > transcription factor (SAP) (1); RNA biosynthesis > transcriptional regulation > transcription factor (HUA2) (2); RNA biosynthesis > transcriptional regulation > transcription factor (DPB3) (2); RNA biosynthesis > transcriptional regulation > NF-Y transcription factor complex (24); RNA biosynthesis > transcriptional regulation > B3  transcription factor superfamily (58); RNA biosynthesis > transcriptional regulation > GRF-GIF transcription factor complex (12); RNA biosynthesis > transcriptional regulation > transcriptional repression (28); RNA biosynthesis > transcriptional regulation > transcriptional co-activator (BET/GTE) (8); RNA biosynthesis > transcriptional regulation > transcriptional co-activator (P15) (3); RNA biosynthesis > transcriptional regulation > transcriptional co-regulator (Pirin) (2); RNA biosynthesis > transcriptional regulation > NIN-like  transcription factor superfamily (9); RNA biosynthesis > transcriptional regulation > AP2/ERF  transcription factor superfamily (115); RNA biosynthesis > transcriptional regulation > AHL transcription factor superfamily (19); RNA biosynthesis > transcriptional regulation > transcription factor (TCX/CPP) (6)

RNA biosynthesis > transcriptional regulation > transcription factor (GeBP), continued:
- FvH4_6g03660
- FvH4_6g03670
- FvH4_6g43700

RNA biosynthesis > transcriptional regulation > transcription factor (PHD) (8):
- FvH4_1g25980
- FvH4_1g29990
- FvH4_2g00220
- FvH4_3g28290
- FvH4_3g30100
- FvH4_4g29671
- FvH4_4g35820
- FvH4_6g02390

RNA biosynthesis > transcriptional regulation > Homeobox  transcription factor superfamily (90):
- FvH4_1g01720
- FvH4_1g10280
- FvH4_1g11910
- FvH4_1g13170
- FvH4_1g13930
- FvH4_1g14320
- FvH4_1g14721
- FvH4_1g18530
- FvH4_1g20040
- FvH4_1g20230
- FvH4_1g27700
- FvH4_1g29830
- FvH4_2g04760
- FvH4_2g09770
- FvH4_2g20620
- FvH4_2g24490
- FvH4_2g24530
- FvH4_2g25100
- FvH4_2g28300
- FvH4_2g29450
- FvH4_2g32060
- FvH4_2g32400
- FvH4_2g32410
- FvH4_2g34030
- FvH4_2g35360
- FvH4_2g39260
- FvH4_2g39270
- FvH4_2g39690
- FvH4_3g01400
- FvH4_3g02520
- FvH4_3g04270
- FvH4_3g04400
- FvH4_3g06360
- FvH4_3g08310
- FvH4_3g10070
- FvH4_3g10130
- FvH4_3g19270
- FvH4_3g22020
- FvH4_3g22021
- FvH4_3g27990
- FvH4_3g31640
- FvH4_3g32190
- FvH4_3g34410
- FvH4_3g35730
- FvH4_4g06590
- FvH4_4g07290
- FvH4_4g26090
- FvH4_4g31350
- FvH4_4g31640
- FvH4_4g32060
- FvH4_4g32460
- FvH4_4g32650
- FvH4_4g32660
- FvH4_5g01260
- FvH4_5g02150
- FvH4_5g02960
- FvH4_5g03570
- FvH4_5g05530
- FvH4_5g14960
- FvH4_5g15520
- FvH4_5g17270
- FvH4_5g17830
- FvH4_5g18090
- FvH4_5g19570
- FvH4_5g22940
- FvH4_5g25470
- FvH4_5g27650
- FvH4_5g35900
- FvH4_5g36570
- FvH4_6g07460
- FvH4_6g12810
- FvH4_6g17450
- FvH4_6g20350
- FvH4_6g22050
- FvH4_6g31780
- FvH4_6g32240
- FvH4_6g42570
- FvH4_6g43300
- FvH4_6g43390
- FvH4_6g48610
- FvH4_6g48620
- FvH4_6g49000
- FvH4_6g50570
- FvH4_7g09820
- FvH4_7g13350
- FvH4_7g17320
- FvH4_7g23561
- FvH4_7g24100
- FvH4_7g29130
- FvH4_7g32570

RNA biosynthesis > transcriptional regulation > transcription factor (bHLH) (132):
FvH4_3g02910, FvH4_7g16800, FvH4_2g19790, FvH4_4g28130, FvH4_1g16230, FvH4_2g22560, FvH4_4g10460, FvH4_3g40050, FvH4_3g03170, FvH4_1g18740, FvH4_4g29230, FvH4_6g22880, FvH4_6g43750, FvH4_3g22180, FvH4_2g04210, FvH4_3g30660, FvH4_1g29760, FvH4_3g09050, FvH4_2g23700, FvH4_5g05180, FvH4_1g07710, FvH4_2g09030, FvH4_5g09300, FvH4_5g23290, FvH4_4g12760,
FvH4_4g07090, FvH4_3g30650, FvH4_5g15930, FvH4_4g20270, FvH4_1g09520, FvH4_7g17380, FvH4_7g03950, FvH4_4g14530, FvH4_7g00670, FvH4_5g11950, FvH4_4g31600, FvH4_5g01160, FvH4_5g13341, FvH4_6g48970, FvH4_6g08610, FvH4_6g02900, FvH4_7g10840, FvH4_3g21720, FvH4_5g15220, FvH4_1g19780, FvH4_2g02000, FvH4_2g33230, FvH4_7g28590, FvH4_7g17790, FvH4_4g03420,
FvH4_7g31020, FvH4_4g07800, FvH4_6g31900, FvH4_2g23820, FvH4_6g07630, FvH4_5g33810, FvH4_6g26360, FvH4_7g24720, FvH4_5g31910, FvH4_7g28600, FvH4_4g36070, FvH4_5g09140, FvH4_2g04220, FvH4_4g02610, FvH4_3g14980, FvH4_2g34100, FvH4_2g39400, FvH4_6g11070, FvH4_6g38230, FvH4_5g11300, FvH4_2g15470, FvH4_1g24110, FvH4_6g46290, FvH4_5g35810, FvH4_4g27100,
FvH4_3g28400, FvH4_5g36240, FvH4_4g34320, FvH4_2g04900, FvH4_7g02380, FvH4_4g35460, FvH4_7g21560, FvH4_7g14230, FvH4_6g32760, FvH4_5g10850, FvH4_5g15240, FvH4_1g16130, FvH4_4g26740, FvH4_4g16070, FvH4_1g18750, FvH4_3g04290, FvH4_6g22930, FvH4_1g20160, FvH4_2g18100, FvH4_1g05540, FvH4_7g13190, FvH4_5g22100, FvH4_3g11190, FvH4_6g05440, FvH4_3g07920,
FvH4_2g11650, FvH4_4g22890, FvH4_4g26741, FvH4_5g14360, FvH4_7g07050, FvH4_4g11740, FvH4_3g43280, FvH4_2g34280, FvH4_5g02520, FvH4_6g38940, FvH4_3g03200, FvH4_2g17760, FvH4_2g32580, FvH4_2g15460, FvH4_2g02340, FvH4_4g28910, FvH4_5g35460, FvH4_5g15171, FvH4_4g15850, FvH4_2g22150, FvH4_1g01110, FvH4_7g28610, FvH4_4g05902, FvH4_2g17750, FvH4_2g05810,
FvH4_1g28930, FvH4_1g18930, FvH4_3g21440, FvH4_1g11770, FvH4_3g06000, FvH4_5g22360, FvH4_1g23290

RNA biosynthesis > transcriptional regulation > transcription factor (S1Fa) (1):
- FvH4_6g15550

RNA biosynthesis > transcriptional regulation > transcription factor (BBR/BPC) (3):
- FvH4_2g10650
- FvH4_2g38840
- FvH4_4g35810

RNA biosynthesis > transcriptional regulation > transcription factor (BSD) (8):
- FvH4_2g24111
- FvH4_1g02550
- FvH4_4g29270
- FvH4_2g32800
- FvH4_1g18060
- FvH4_4g14080
- FvH4_2g19070
- FvH4_5g13370

RNA biosynthesis > transcriptional regulation > transcription factor (VOZ) (2):
FvH4_6g26850, FvH4_3g08390

RNA biosynthesis > transcriptional regulation > transcription factor (OFP) (14):
- FvH4_6g31210
- FvH4_7g33090
- FvH4_2g23310
- FvH4_3g07180
- FvH4_6g19870
- FvH4_1g13640
- FvH4_4g15660
- FvH4_3g25970
- FvH4_3g01350
- FvH4_6g19871
- FvH4_3g40310
- FvH4_1g09620
- FvH4_6g10140
- FvH4_1g04770

RNA biosynthesis > transcriptional regulation > phosphatase-type transcription factor (DBP) (7):
FvH4_1g01790, FvH4_1g10220, FvH4_1g26700, FvH4_2g16790, FvH4_2g29850, FvH4_4g20910, FvH4_5g25660

RNA biosynthesis > transcriptional regulation > transcription factor (BZR) (7):
FvH4_3g10040 FvH4_2g40170 FvH4_7g14210 FvH4_3g17990 FvH4_5g24520 FvH4_1g14040 FvH4_3g07150

RNA biosynthesis > transcriptional regulation > transcription factor (LFY) (3):
- FvH4_3g03530
- FvH4_3g04170
- FvH4_5g09660

RNA biosynthesis > transcriptional regulation > transcription factor (LIM) (6):
FvH4_7g13840, FvH4_2g03760, FvH4_5g16510, FvH4_5g01960, FvH4_7g23860, FvH4_2g32970

RNA biosynthesis > transcriptional regulation > bZIP  transcription factor superfamily (60):
FvH4_1g11270, FvH4_1g12620, FvH4_1g13880, FvH4_1g21900, FvH4_1g25300, FvH4_1g25360, FvH4_1g25370, FvH4_1g25372, FvH4_2g01190, FvH4_2g05900, FvH4_2g08260, FvH4_2g09540, FvH4_2g10670, FvH4_2g13640, FvH4_2g14020, FvH4_2g22580, FvH4_2g29440, FvH4_2g32711, FvH4_2g34330, FvH4_2g36400, FvH4_2g38080, FvH4_2g38831, FvH4_2g39350, FvH4_3g07640, FvH4_3g07650,
FvH4_3g18230, FvH4_3g24800, FvH4_3g24830, FvH4_3g39200, FvH4_3g40470, FvH4_4g11161, FvH4_4g21800, FvH4_4g26350, FvH4_4g27750, FvH4_4g28780, FvH4_5g03860, FvH4_5g03880, FvH4_5g13260, FvH4_5g23200, FvH4_5g26440, FvH4_5g28730, FvH4_5g30210, FvH4_5g38360, FvH4_5g38390, FvH4_5g39200, FvH4_6g02940, FvH4_6g11270, FvH4_6g18250, FvH4_6g18510, FvH4_6g20610,
FvH4_6g22750, FvH4_6g25090, FvH4_6g25330, FvH4_6g26970, FvH4_6g46000, FvH4_7g01951, FvH4_7g03530, FvH4_7g04850, FvH4_7g15810, FvH4_7g25870

RNA biosynthesis > transcriptional regulation > transcription factor (HRT) (3):
FvH4_1g07150 FvH4_1g07151 FvH4_1g07231

RNA biosynthesis > transcriptional regulation > transcription factor (PLATZ) (11):
- FvH4_6g17200
- FvH4_1g29980
- FvH4_5g26570
- FvH4_3g12690
- FvH4_7g11220
- FvH4_4g33741
- FvH4_4g33250
- FvH4_1g26670
- FvH4_5g22220
- FvH4_3g30410
- FvH4_1g01900

RNA biosynthesis > transcriptional regulation > transcription factor (ULT) (1):
FvH4_6g44900

RNA biosynthesis > transcriptional regulation > transcription factor (TIFY) (11):
- FvH4_1g09070
- FvH4_1g09690
- FvH4_2g30050
- FvH4_3g05360
- FvH4_3g05370
- FvH4_4g23000
- FvH4_4g33850
- FvH4_5g11290
- FvH4_5g17550
- FvH4_6g35140
- FvH4_6g39780

RNA biosynthesis > transcriptional regulation > transcription factor (FRS/FRF) (106):
FvH4_1g08310 FvH4_1g09751 FvH4_1g12531 FvH4_1g15941 FvH4_1g19192 FvH4_1g22662 FvH4_1g25491 FvH4_2g00731 FvH4_2g02512 FvH4_2g03921 FvH4_2g06391 FvH4_2g07051 FvH4_2g07931 FvH4_2g12180 FvH4_2g17131 FvH4_2g17132 FvH4_2g17601 FvH4_2g17602 FvH4_2g17603 FvH4_2g18171 FvH4_2g24401 FvH4_2g27932 FvH4_2g28081 FvH4_2g28851 FvH4_2g38071
FvH4_3g00491 FvH4_3g07131 FvH4_3g12634 FvH4_3g17011 FvH4_3g22481 FvH4_3g22671 FvH4_3g23921 FvH4_3g26554 FvH4_3g27581 FvH4_3g29141 FvH4_3g29731 FvH4_3g31442 FvH4_3g37241 FvH4_3g38531 FvH4_4g06321 FvH4_4g06832 FvH4_4g07801 FvH4_4g08643 FvH4_4g08901 FvH4_4g10122 FvH4_4g10181 FvH4_4g10571 FvH4_4g10602 FvH4_4g10891 FvH4_4g10892
FvH4_4g12203 FvH4_4g14102 FvH4_4g15802 FvH4_4g15809 FvH4_4g15922 FvH4_4g16722 FvH4_4g19281 FvH4_4g25611 FvH4_4g28751 FvH4_4g29541 FvH4_5g08845 FvH4_5g08846 FvH4_5g15722 FvH4_5g24054 FvH4_5g25511 FvH4_5g26361 FvH4_5g27741 FvH4_5g29941 FvH4_5g29993 FvH4_5g30671 FvH4_5g31091 FvH4_5g31093 FvH4_5g35621 FvH4_5g39268 FvH4_5g39269
FvH4_6g00151 FvH4_6g00152 FvH4_6g17541 FvH4_6g21931 FvH4_6g23211 FvH4_6g29411 FvH4_6g29431 FvH4_6g29432 FvH4_6g36651 FvH4_6g36951 FvH4_6g38410 FvH4_6g39511 FvH4_6g39512 FvH4_6g39513 FvH4_6g40312 FvH4_6g40691 FvH4_6g46760 FvH4_7g03431 FvH4_7g03535 FvH4_7g03536 FvH4_7g04391 FvH4_7g04941 FvH4_7g05771 FvH4_7g06621 FvH4_7g08581
FvH4_7g13761 FvH4_7g29092 FvH4_7g29093 FvH4_7g31230 FvH4_7g34132 FvH4_c6g00031

RNA biosynthesis > transcriptional regulation > transcription factor (SRS) (5):
FvH4_1g12410 FvH4_2g10010 FvH4_2g38950 FvH4_3g27920 FvH4_7g03110

RNA biosynthesis > transcriptional regulation > transcription factor (SAP) (1):
FvH4_6g40720

RNA biosynthesis > transcriptional regulation > transcription factor (HUA2) (2):
- FvH4_4g36930
- FvH4_2g23910

RNA biosynthesis > transcriptional regulation > transcription factor (DPB3) (2):
FvH4_3g32640, FvH4_4g23840

RNA biosynthesis > transcriptional regulation > NF-Y transcription factor complex (24):
FvH4_6g05540, FvH4_3g28780, FvH4_4g17750, FvH4_6g20510, FvH4_3g10080, FvH4_c6g00060, FvH4_1g22110, FvH4_4g11310, FvH4_6g06220, FvH4_1g24590, FvH4_6g15260, FvH4_3g29180, FvH4_7g20270, FvH4_3g00320, FvH4_6g40600, FvH4_6g34360, FvH4_7g01120, FvH4_3g29360, FvH4_5g08391, FvH4_3g11540, FvH4_5g01980, FvH4_3g14690, FvH4_1g08160, FvH4_4g14750

RNA biosynthesis > transcriptional regulation > B3  transcription factor superfamily (58):
FvH4_1g09150, FvH4_1g14670, FvH4_1g15900, FvH4_1g16231, FvH4_1g22290, FvH4_1g24261, FvH4_1g27650, FvH4_2g06300, FvH4_2g06320, FvH4_2g06330, FvH4_2g06970, FvH4_2g07230, FvH4_2g07240, FvH4_2g07300, FvH4_2g07320, FvH4_2g19630, FvH4_2g24730, FvH4_2g34580, FvH4_2g34591, FvH4_2g38760, FvH4_2g39190, FvH4_2g41030, FvH4_3g04120, FvH4_3g05010, FvH4_3g08450,
FvH4_3g21641, FvH4_3g32000, FvH4_3g32860, FvH4_3g33791, FvH4_3g37630, FvH4_3g40520, FvH4_3g40930, FvH4_3g44200, FvH4_3g45250, FvH4_4g06190, FvH4_4g19990, FvH4_4g22891, FvH4_4g28030, FvH4_5g06160, FvH4_5g09310, FvH4_5g10410, FvH4_5g11690, FvH4_5g12131, FvH4_5g27860, FvH4_5g30960, FvH4_5g33680, FvH4_5g38700, FvH4_5g38770, FvH4_6g09910, FvH4_6g15960,
FvH4_6g19560, FvH4_6g39140, FvH4_6g45390, FvH4_6g54170, FvH4_7g12901, FvH4_7g16840, FvH4_7g17930, FvH4_7g19350

RNA biosynthesis > transcriptional regulation > GRF-GIF transcription factor complex (12):
FvH4_6g34730 FvH4_7g34250 FvH4_7g17400 FvH4_6g02460 FvH4_6g18130 FvH4_5g10750 FvH4_1g18220 FvH4_5g23900 FvH4_2g32670 FvH4_1g08440 FvH4_7g12130 FvH4_7g32780

RNA biosynthesis > transcriptional regulation > transcriptional repression (28):
FvH4_1g02730 FvH4_1g02850 FvH4_1g04170 FvH4_1g05660 FvH4_1g05760 FvH4_2g05340 FvH4_2g14890 FvH4_2g18440 FvH4_2g19160 FvH4_2g28650 FvH4_2g29010 FvH4_2g29940 FvH4_3g08980 FvH4_3g11260 FvH4_3g18750 FvH4_4g00520 FvH4_4g01120 FvH4_4g18910 FvH4_4g29910 FvH4_5g01530 FvH4_5g13760 FvH4_5g17660 FvH4_6g27000 FvH4_6g29170 FvH4_6g46820
FvH4_7g24480 FvH4_7g29060 FvH4_7g33770

RNA biosynthesis > transcriptional regulation > transcriptional co-activator (BET/GTE) (8):
- FvH4_6g27070
- FvH4_2g11150
- FvH4_7g19980
- FvH4_3g06490
- FvH4_6g52920
- FvH4_5g07690
- FvH4_3g18680
- FvH4_3g13380

RNA biosynthesis > transcriptional regulation > transcriptional co-activator (P15) (3):
- FvH4_1g24880
- FvH4_7g16761
- FvH4_5g04940

RNA biosynthesis > transcriptional regulation > transcriptional co-regulator (Pirin) (2):
- FvH4_3g23750
- FvH4_4g11770

RNA biosynthesis > transcriptional regulation > NIN-like  transcription factor superfamily (9):
- FvH4_5g11570
- FvH4_6g10050
- FvH4_1g24430
- FvH4_5g14910
- FvH4_5g25270
- FvH4_7g07010
- FvH4_5g32040
- FvH4_7g31350
- FvH4_1g10460

RNA biosynthesis > transcriptional regulation > AP2/ERF  transcription factor superfamily (115):
- FvH4_1g03190
- FvH4_1g05820
- FvH4_1g09180
- FvH4_1g15960
- FvH4_1g16350
- FvH4_1g16370
- FvH4_1g18270
- FvH4_1g19530
- FvH4_1g21210
- FvH4_1g23350
- FvH4_2g06050
- FvH4_2g06060
- FvH4_2g13240
- FvH4_2g17950
- FvH4_2g18520
- FvH4_2g21550
- FvH4_2g21560
- FvH4_2g21561
- FvH4_2g21590
- FvH4_2g21600
- FvH4_2g22290
- FvH4_2g26080
- FvH4_2g29150
- FvH4_2g32640
- FvH4_2g34020
- FvH4_2g35620
- FvH4_2g38880
- FvH4_2g40810
- FvH4_3g08290
- FvH4_3g08750
- FvH4_3g08790
- FvH4_3g19450
- FvH4_3g23440
- FvH4_3g33940
- FvH4_3g40810
- FvH4_3g43100
- FvH4_3g44200
- FvH4_4g03450
- FvH4_4g03460
- FvH4_4g03470
- FvH4_4g08080
- FvH4_4g08100
- FvH4_4g08800
- FvH4_4g10480
- FvH4_4g10820
- FvH4_4g17630
- FvH4_4g18780
- FvH4_4g22310
- FvH4_4g22650
- FvH4_4g25630
- FvH4_4g27491
- FvH4_4g28030
- FvH4_4g31880
- FvH4_5g01440
- FvH4_5g01460
- FvH4_5g03840
- FvH4_5g03920
- FvH4_5g04470
- FvH4_5g09511
- FvH4_5g09520
- FvH4_5g10260
- FvH4_5g12250
- FvH4_5g12940
- FvH4_5g19440
- FvH4_5g19460
- FvH4_5g19800
- FvH4_5g19840
- FvH4_5g30960
- FvH4_5g32950
- FvH4_5g33180
- FvH4_5g33220
- FvH4_5g33240
- FvH4_5g33680
- FvH4_5g37820
- FvH4_6g00160
- FvH4_6g01400
- FvH4_6g02270
- FvH4_6g02490
- FvH4_6g10690
- FvH4_6g15180
- FvH4_6g18000
- FvH4_6g23031
- FvH4_6g23290
- FvH4_6g24090
- FvH4_6g26090
- FvH4_6g28200
- FvH4_6g28880
- FvH4_6g29930
- FvH4_6g32030
- FvH4_6g34710
- FvH4_6g35670
- FvH4_6g42000
- FvH4_6g43870
- FvH4_6g45390
- FvH4_6g47880
- FvH4_6g49200
- FvH4_7g04950
- FvH4_7g09550
- FvH4_7g10030
- FvH4_7g10040
- FvH4_7g10070
- FvH4_7g10080
- FvH4_7g15860
- FvH4_7g16810
- FvH4_7g16860
- FvH4_7g20380
- FvH4_7g24760
- FvH4_7g25200
- FvH4_7g26410
- FvH4_7g26920
- FvH4_7g26930
- FvH4_7g26940
- FvH4_7g28950
- FvH4_7g28960
- FvH4_7g30930

RNA biosynthesis > transcriptional regulation > AHL transcription factor superfamily (19):
- FvH4_7g13980
- FvH4_4g03050
- FvH4_5g02200
- FvH4_3g27860
- FvH4_5g00910
- FvH4_5g00860
- FvH4_5g35490
- FvH4_5g26230
- FvH4_6g17630
- FvH4_5g21980
- FvH4_7g22970
- FvH4_5g26120
- FvH4_6g38311
- FvH4_6g02360
- FvH4_7g28180
- FvH4_5g22000
- FvH4_7g08070
- FvH4_7g12040
- FvH4_6g02320

RNA biosynthesis > transcriptional regulation > transcription factor (TCX/CPP) (6):
FvH4_6g03350, FvH4_2g35890, FvH4_2g29570, FvH4_1g04340, FvH4_6g30420, FvH4_4g00820
